UDP-α-D-galactose biosynthesis

Organism: Salvia miltiorrhiza Bunge
Source: RedsageCyc enzyme list, placed on PMN pathways by enzyme name (computationally predicted pathway/genome database)

Reaction steps:
1. UDP-α-D-glucose <=> UDP-α-D-galactose (EC 5.1.3.2; UDPGLUCEPIM-RXN)
   enzyme: UDP-glucose 4-epimerase, encoded by SMIL_00017587, SMIL_00019430, SMIL_00023911, SMIL_00005645

Genes (4): SMIL_00017587, SMIL_00019430, SMIL_00023911, SMIL_00005645

Identifier: PWY-7344
Synonyms: UDP-D-galactose biosynthesis
Pathway class: UDP-sugar Biosynthesis
Linked pathways: UDP-α-D-glucose -> UDP-α-D-glucose biosynthesis I
Evidence in the reference record: experimental

Summary (from the reference record of this pathway):
UDP-α-D-galactose is the activated form of D-galactopyranose. While it is often produced as an intermediate of galactose catabolism (see D-galactose degradation I (Leloir pathway)), this nucleotide sugar is also involved in the production of many types of polysaccharides, glycans, and glycoconjugates in both prokaryotes and eukaryotes. In prokaryotes, UDP-α-D-galactose is a common precursor for O-antigens and S-layer polysaccharides (see superpathway of UDP-glucose-derived O-antigen building blocks biosynthesis), protein glycosylation (see for example protein O-glycosylation (bacterial)) and cell wall polymers (see mycolyl-arabinogalactan-peptidoglycan complex biosynthesis). A few examples for eukaryotic polysaccharides whose biosynthesis requires UDP-α-D-galactose include xyloglucans (xyloglucan biosynthesis), glycolipids (galactolipid biosynthesis I), glycosaminoglycans (glycosaminoglycan-protein linkage region biosynthesis), glycoalkaloids (α-solanine/α-chaconine biosynthesis), fagopyritols (A series fagopyritols biosynthesis) and saponins (soybean saponin I biosynthesis).
